IMP biosynthesis via de novo pathway in Holdemania filiformis

Class: Purine metabolism. Proteins placed by automatic annotation (unreviewed entries).

Sub-pathway: N(1)-(5-phospho-D-ribosyl)glycinamide from 5-phospho-alpha-D-ribose 1-diphosphate
Step 1 of 2: amidophosphoribosyltransferase (EC 2.4.2.14). Genes: purF (DWY25_05805, A0A412G3Y1)
  5-phospho-beta-D-ribosylamine + L-glutamate + diphosphate = 5-phospho-alpha-D-ribose 1-diphosphate + L-glutamine + H2O [RHEA:14905]
Step 2 of 2: phosphoribosylamine--glycine ligase (EC 6.3.4.13). Genes: purD (DWY25_14335, A0A412FNY2)
  5-phospho-beta-D-ribosylamine + glycine + ATP = N(1)-(5-phospho-beta-D-ribosyl)glycinamide + ADP + phosphate + H(+) [RHEA:17453]

Sub-pathway: N(2)-formyl-N(1)-(5-phospho-D-ribosyl)glycinamide from N(1)-(5-phospho-D-ribosyl)glycinamide (10-formyl THF route)
Step 1 of 1: phosphoribosylglycinamide formyltransferase 1 (EC 2.1.2.2). Genes: purN (DWY25_14330, A0A412FP28)
  N(1)-(5-phospho-beta-D-ribosyl)glycinamide + (6R)-10-formyltetrahydrofolate = N(2)-formyl-N(1)-(5-phospho-beta-D-ribosyl)glycinamide + (6S)-5,6,7,8-tetrahydrofolate + H(+) [RHEA:15053]

Sub-pathway: 5-amino-1-(5-phospho-D-ribosyl)imidazole from N(2)-formyl-N(1)-(5-phospho-D-ribosyl)glycinamide
Step 2 of 2: phosphoribosylformylglycinamidine cyclo-ligase (EC 6.3.3.1). Genes: purM (DWY25_14325, A0A412FP24)
  2-formamido-N(1)-(5-O-phospho-beta-D-ribosyl)acetamidine + ATP = 5-amino-1-(5-phospho-beta-D-ribosyl)imidazole + ADP + phosphate + H(+) [RHEA:23032]

Sub-pathway: 5-amino-1-(5-phospho-D-ribosyl)imidazole-4-carboxylate from 5-amino-1-(5-phospho-D-ribosyl)imidazole (N5-CAIR route)
Step 2 of 2: 5-(carboxyamino)imidazole ribonucleotide mutase (EC 5.4.99.18). Genes: purE (DWY25_14315, A0A412FP27)
  5-carboxyamino-1-(5-phospho-D-ribosyl)imidazole + H(+) = 5-amino-1-(5-phospho-D-ribosyl)imidazole-4-carboxylate [RHEA:13193]

Sub-pathway: 5-amino-1-(5-phospho-D-ribosyl)imidazole-4-carboxamide from 5-amino-1-(5-phospho-D-ribosyl)imidazole-4-carboxylate
Step 1 of 2: phosphoribosylaminoimidazolesuccinocarboxamide synthase (EC 6.3.2.6). Genes: purC (DWY25_12805, A0A412FUM4), purC (DWY25_05800, A0A412G452)
  5-amino-1-(5-phospho-D-ribosyl)imidazole-4-carboxylate + L-aspartate + ATP = (2S)-2-[5-amino-1-(5-phospho-beta-D-ribosyl)imidazole-4-carboxamido]succinate + ADP + phosphate + 2 H(+) [RHEA:22628]
Step 2 of 2: adenylosuccinate lyase (EC 4.3.2.2). Genes: DWY25_05810 (A0A412G434)
  N(6)-(1,2-dicarboxyethyl)-AMP = fumarate + AMP [RHEA:16853]
  (2S)-2-[5-amino-1-(5-phospho-beta-D-ribosyl)imidazole-4-carboxamido]succinate = 5-amino-1-(5-phospho-beta-D-ribosyl)imidazole-4-carboxamide + fumarate [RHEA:23920]
